Sulfur metabolism - Dermacentor silvarum
KEGG pathway dsv00920
Organism: Dermacentor silvarum (Eukaryotes > Animals > other Arthropods > Chelicerates)
Projected from a reference pathway through KEGG orthologs, so not all of it need apply to this organism.
Class: Metabolism > Energy metabolism

[Reactions]
Sulfate <=> Adenylyl sulfate. ATP + Sulfate <=> Diphosphate + Adenylyl sulfate (R00529, EC 2.7.7.4). Catalysed by 3'-phosphoadenosine 5'-phosphosulfate synthase: Papss (119436481).
Adenylyl sulfate => 3'-Phosphoadenylyl sulfate. ATP + Adenylyl sulfate <=> ADP + 3'-Phosphoadenylyl sulfate (R00509, EC 2.7.1.25). Catalysed by 3'-phosphoadenosine 5'-phosphosulfate synthase: Papss.
3'-Phosphoadenylyl sulfate => Adenylyl sulfate. 3'-Phosphoadenylyl sulfate + H2O <=> Adenylyl sulfate + Orthophosphate (R00508, EC 3.1.3.7). Catalysed by 3'(2'), 5'-bisphosphate nucleotidase: 119457454; Golgi-resident PAP phosphatase: 119431402.
Sulfite => Sulfate. Sulfite + Oxygen + H2O <=> Sulfate + Hydrogen peroxide (R00533, EC 1.8.3.1). Catalysed by sulfite oxidase: 119434494, 119435274.
Hydrogen sulfide => S-Sulfanylglutathione. Hydrogen sulfide + Glutathione + Quinone <=> S-Sulfanylglutathione + Hydroquinone (R11929, EC 1.8.5.8). Catalysed by eukaryotic sulfide quinone oxidoreductase: Sqor (119455590).
S-Sulfanylglutathione => Sulfite. S-Sulfanylglutathione + Oxygen + H2O <=> Glutathione + Sulfite (R08678, EC 1.13.11.18). Catalysed by sulfur dioxygenase: 119456135, 119456136.
Methanethiol => Hydrogen sulfide. Methanethiol + Oxygen + H2O <=> Hydrogen sulfide + Formaldehyde + Hydrogen peroxide (R01851, EC 1.8.3.4). Catalysed by methanethiol oxidase: 119456207, 119456208.
